Organism: Flavobacterium limicola. Proteins placed by automatic annotation (unreviewed entries).

Member: enoyl-[acyl-carrier-protein] reductase (NADH) (EC 1.3.1.9); trans-2-enoyl-CoA reductase (NAD(+)) (EC 1.3.1.44). Genes: fabV (BC952_1789, A0A495S2L8)
  a 2,3-saturated acyl-[ACP] + NAD(+) = a (2E)-enoyl-[ACP] + NADH + H(+) [RHEA:10240]
  a 2,3-saturated acyl-CoA + NAD(+) = a (2E)-enoyl-CoA + NADH + H(+) [RHEA:18177]
Member: beta-ketoacyl-[acyl-carrier-protein] synthase III (EC 2.3.1.180). Genes: fabH (BC952_2861, A0A495RT34), fabH (BC952_0682, A0A495S5Y4)
  malonyl-[ACP] + acetyl-CoA + H(+) = 3-oxobutanoyl-[ACP] + CO2 + CoA [RHEA:12080]
Member: 3-oxoacyl-[acyl-carrier-protein] reductase (EC 1.1.1.100). Genes: BC952_1967 (A0A495S4Q2)
  a (3R)-hydroxyacyl-[ACP] + NADP(+) = a 3-oxoacyl-[ACP] + NADPH + H(+) [RHEA:17397]
Member: beta-ketoacyl-[acyl-carrier-protein] synthase I (EC 2.3.1.41); beta-ketoacyl-[acyl-carrier-protein] synthase II (EC 2.3.1.179). Genes: BC952_0625 (A0A495S573)
  a fatty acyl-[ACP] + malonyl-[ACP] + H(+) = a 3-oxoacyl-[ACP] + holo-[ACP] + CO2 [RHEA:22836]
  (9Z)-hexadecenoyl-[ACP] + malonyl-[ACP] + H(+) = 3-oxo-(11Z)-octadecenoyl-[ACP] + holo-[ACP] + CO2 [RHEA:55040]
Other members. Genes: BC952_0683 (A0A495S5U8), acpP (BC952_0626, A0A495S773)

Pathway: fatty acid biosynthesis (lipid metabolism) in Flavobacterium limicola.
